MapMan bin: Cell cycle organisation > DNA replication
Species: Ceratophyllum demersum
Database: MapMan bin assignment (PLAZA 5.0)
Identifier: 13.2
Parent bin: Cell cycle organisation
Child terms with annotated genes: Cell cycle organisation > DNA replication > preinitiation (25); Cell cycle organisation > DNA replication > initiation (10); Cell cycle organisation > DNA replication > elongation (32); Cell cycle organisation > DNA replication > maturation (7); Cell cycle organisation > DNA replication > telomere replication (18); Cell cycle organisation > DNA replication > endoreduplication (1)

Cell cycle organisation > DNA replication > preinitiation (25):
CDE02G0417, CDE02G0592, CDE02G1350, CDE02G4180, CDE03G0488, CDE04G3358, CDE05G0767, CDE05G0987, CDE05G2287, CDE06G0319, CDE06G1370, CDE06G1651, CDE06G2251, CDE06G2366, CDE08G0676, CDE08G0761, CDE08G0800, CDE08G0832, CDE10G0015, CDE10G0589, CDE10G1325, CDE11G0802, CDE11G0817, CDE12G0216, CDE12G0671

Cell cycle organisation > DNA replication > initiation (10):
CDE02G0725, CDE02G3949, CDE04G0192, CDE04G0889, CDE04G2394, CDE04G3548, CDE07G1728, CDE09G0507, CDE09G0533, CDE09G0914

Cell cycle organisation > DNA replication > elongation (32):
- CDE01G0675
- CDE02G2358
- CDE02G3060
- CDE02G3272
- CDE02G3654
- CDE02G3768
- CDE02G4298
- CDE04G1072
- CDE04G1443
- CDE04G2185
- CDE04G2547
- CDE04G3284
- CDE05G0645
- CDE05G3041
- CDE06G1142
- CDE06G1381
- CDE06G1389
- CDE06G1892
- CDE07G1554
- CDE07G1761
- CDE08G1049
- CDE08G1222
- CDE08G1389
- CDE09G0989
- CDE09G1061
- CDE10G0012
- CDE10G0114
- CDE10G0351
- CDE10G0899
- CDE11G0897
- CDE11G1263
- CDE12G0883

Cell cycle organisation > DNA replication > maturation (7):
- CDE05G1961
- CDE06G2778
- CDE08G0024
- CDE08G1414
- CDE09G0492
- CDE09G0829
- CDE11G0321

Cell cycle organisation > DNA replication > telomere replication (18):
CDE10G1007, CDE11G0007, CDE02G1449, CDE06G2062, CDE09G0732, CDE07G0878, CDE07G1503, CDE02G3130, CDE05G2411, CDE07G0096, CDE05G0207, CDE02G3597, CDE08G1220, CDE02G2558, CDE02G0601, CDE02G0891, CDE11G0199, CDE10G0955

Cell cycle organisation > DNA replication > endoreduplication (1):
- CDE04G0998
